CDP-diacylglycerol biosynthesis in Herbidospora solisilvae

Class: Phospholipid metabolism. Proteins placed by automatic annotation (unreviewed entries).

Sub-pathway: CDP-diacylglycerol from sn-glycerol 3-phosphate
Step 3 of 3: phosphatidate cytidylyltransferase (EC 2.7.7.41). Genes: GT755_20255 (A0A7C9NJ86)
  a 1,2-diacyl-sn-glycero-3-phosphate + CTP + H(+) = a CDP-1,2-diacyl-sn-glycerol + diphosphate [RHEA:16229]
